One subsystem of Lactobacillus amylotrophicus DSM 20534 (Tjmoutinho/Lactobacillus), a genome-scale metabolic model of Amylolactobacillus amylotrophicus DSM 20534: 29 reactions and 34 genes.
The model file names no subsystems; reactions are grouped by the subsystem or pathway that their identifiers have in BiGG, VMH, KEGG or MetaCyc, so a group may be only a fragment of its pathway.

- ATP + CMP + H+ ⇌ ADP + CDP in the cytosol. ATP:CMP phosphotransferase (EC 2.7.4.14, 2.7.4.25), encoded by 1423722_._3_._peg_._252.
- CDP + trdrd → H2O + dCDP + trdox in the cytosol. 2'-Deoxycytidine diphosphate:oxidized-thioredoxin 2'-oxidoreductase (EC 1.17.4.1), encoded by 1423722_._3_._peg_._1564 and 1423722_._3_._peg_._1565 and 1423722_._3_._peg_._1566.
- ATP + H+ + dCMP ⇌ ADP + dCDP in the cytosol. ATP:dCMP phosphotransferase (EC 2.7.4.14, 2.7.4.25), encoded by 1423722_._3_._peg_._252.
- H2O + dUDP + trdox ⇌ UDP + trdrd in the cytosol. 2'-Deoxyuridine 5'-diphosphate:oxidized-thioredoxin 2'-oxidoreductase (EC 1.17.4.1), encoded by 1423722_._3_._peg_._1564 and 1423722_._3_._peg_._1565 and 1423722_._3_._peg_._1566.
- NADPH + H+ + trdox ⇌ NADP + trdrd in the cytosol. NADPH:oxidized-thioredoxin oxidoreductase (EC 1.6.4.5, 1.8.1.9), encoded by 1423722_._3_._peg_._1287 or 1423722_._3_._peg_._486.
- H2O + H+ + dCMP → NH3 + dUMP in the cytosol. dCMP aminohydrolase (EC 3.5.4.12), encoded by 1423722_._3_._peg_._834.
- ATP + Deoxyuridine ⇌ ADP + H+ + dUMP in the cytosol. ATP:deoxyuridine 5'-phosphotransferase (EC 2.7.1.21), encoded by 1423722_._3_._peg_._370.
- 2 H2O + dCTP ⇌ PPi + NH3 + H+ + dUMP in the cytosol. dCTP aminohydrolase (dUMP-forming) (EC 3.5.4.30), encoded by 1423722_._3_._peg_._169 or 1423722_._3_._peg_._74.
- ATP + H+ + dUMP ⇌ ADP + dUDP in the cytosol. ATP:dUMP phosphotransferase (EC 2.7.4.4, 2.7.4.9), encoded by 1423722_._3_._peg_._43.
- 5-10-Methylenetetrahydrofolate + dUMP → dTMP + Dihydrofolate in the cytosol. 5,10-Methylenetetrahydrofolate:dUMP C-methyltransferase (EC 2.1.1.45), encoded by 1423722_._3_._peg_._243.
- ATP + Thymidine ⇌ ADP + H+ + dTMP in the cytosol. ATP:thymidine 5'-phosphotransferase (EC 2.7.1.21), encoded by 1423722_._3_._peg_._370.
- ATP + H+ + dTMP ⇌ ADP + dTDP in the cytosol. ATP:dTMP phosphotransferase (EC 2.7.4.12, 2.7.4.13, 2.7.4.9), encoded by 1423722_._3_._peg_._1340.
- PRPP + Orotate → PPi + H+ + Orotidylic acid in the cytosol. Orotidine-5'-phosphate:diphosphate phospho-alpha-D-ribosyl-transferase (EC 2.4.2.10), encoded by 1423722_._3_._peg_._1129 or 1423722_._3_._peg_._591.
- H+ + Orotidylic acid → CO2 + UMP in the cytosol. orotidine-5'-phosphate carboxy-lyase (UMP-forming) (EC 4.1.1.23), encoded by 1423722_._3_._peg_._1130.
- ATP + H+ + UMP ⇌ ADP + UDP in the cytosol. ATP:UMP phosphotransferase (EC 2.7.4.14, 2.7.4.22, 2.7.4.4), encoded by 1423722_._3_._peg_._745 or 1423722_._3_._peg_._43.
- ITP + Cytidine ⇌ CMP + H+ + IDP in the cytosol. ITP:cytidine 5'-phosphotransferase (EC 2.7.1.48), encoded by 1423722_._3_._peg_._252.
- H2O + 2',3'-Cyclic CMP → H+ + 3'-CMP in the cytosol. 2',3'-Cyclic CMP 3'-nucleotidohydrolase (EC 3.1.4.16), encoded by 1423722_._3_._peg_._265.
- H2O + 2',3'-Cyclic UMP → H+ + 3'-UMP in the cytosol. 2',3'-Cyclic UMP 3'-nucleotidohydrolase (EC 3.1.4.16), encoded by 1423722_._3_._peg_._265.
- H2O + ATP + L-Glutamine + UTP → ADP + Phosphate + L-Glutamate + CTP + 2 H+ in the cytosol. UTP:L-glutamine amido-ligase (ADP-forming) (EC 6.3.4.2), encoded by 1423722_._3_._peg_._804.
- ATP + NH3 + UTP ⇌ ADP + Phosphate + CTP + 2 H+ in the cytosol. UTP:ammonia ligase(ADP-forming) (EC 6.3.4.2), encoded by 1423722_._3_._peg_._804.
- H2O + 2 ATP + L-Glutamine + H2CO3 → 2 ADP + Phosphate + L-Glutamate + 2 H+ + Carbamoylphosphate in the cytosol. hydrogen-carbonate:L-glutamine amido-ligase (ADP-forming, carbamate-phosphorylating) (EC 6.3.5.5), encoded by 1423722_._3_._peg_._218 and 1423722_._3_._peg_._219.
- H2O + H+ + Deoxycytidine → NH3 + Deoxyuridine in the cytosol. Deoxycytidine aminohydrolase (EC 3.5.4.14, 3.5.4.5), encoded by (1423722_._3_._peg_._169 or 1423722_._3_._peg_._74) or 1423722_._3_._peg_._33.
- Phosphate + Deoxyuridine ⇌ Uracil + deoxyribose-1-phosphate in the cytosol. deoxyuridine:orthophosphate 2-deoxy-D-ribosyltransferase (EC 2.4.2.1, 2.4.2.23, 2.4.2.3), encoded by 1423722_._3_._peg_._1102 or 1423722_._3_._peg_._914.
- Uracil + ribose-5-phosphate → H2O + Pseudouridine 5'-phosphate in the cytosol. uracil hydro-lyase (adding D-ribose 5-phosphate;pseudouridine-5'-phosphate-forming) (EC 3.2.-.-, 4.2.1.70), encoded by (1423722_._3_._peg_._1438 or 1423722_._3_._peg_._216 or 1423722_._3_._peg_._524) and 1423722_._3_._peg_._255.
- Uracil + PRPP → PPi + H+ + UMP in the cytosol. UMP:diphosphate phospho-alpha-D-ribosyltransferase (EC 2.4.2.9), encoded by 1423722_._3_._peg_._1190 and 1423722_._3_._peg_._365.
- Phosphate + Uridine ⇌ Uracil + Ribose 1-phosphate in the cytosol. Uridine:phosphate alpha-D-ribosyltransferase (EC 2.4.2.2, 2.4.2.3), encoded by 1423722_._3_._peg_._914 or (1423722_._3_._peg_._720 or 1423722_._3_._peg_._825).
- Phosphate + Cytidine ⇌ Cytosine + Ribose 1-phosphate in the cytosol. Cytidine:orthophosphate alpha-D-ribosyltransferase (EC 2.4.2.2), encoded by 1423722_._3_._peg_._914.
- H2O + H+ + Cytidine → NH3 + Uridine in the cytosol. Cytidine aminohydrolase (EC 3.5.4.5), encoded by (1423722_._3_._peg_._169 or 1423722_._3_._peg_._74) or 1423722_._3_._peg_._33.
- H2O + dUTP → PPi + 2 H+ + dUMP in the cytosol. dUTP nucleotidohydrolase (EC 3.6.1.19, 3.6.1.23), encoded by 1423722_._3_._peg_._1372 or 1423722_._3_._peg_._521.

Genes: 1423722_._3_._peg_._252, 1423722_._3_._peg_._1130, 1423722_._3_._peg_._834, 1423722_._3_._peg_._1129, 1423722_._3_._peg_._591, 1423722_._3_._peg_._265, 1423722_._3_._peg_._370, 1423722_._3_._peg_._1438, 1423722_._3_._peg_._216, 1423722_._3_._peg_._524, 1423722_._3_._peg_._255, 1423722_._3_._peg_._1190, 1423722_._3_._peg_._365, 1423722_._3_._peg_._804, 1423722_._3_._peg_._218, 1423722_._3_._peg_._219, 1423722_._3_._peg_._169, 1423722_._3_._peg_._74, 1423722_._3_._peg_._914, 1423722_._3_._peg_._720, 1423722_._3_._peg_._825, 1423722_._3_._peg_._43, 1423722_._3_._peg_._33, 1423722_._3_._peg_._1564, 1423722_._3_._peg_._1565, 1423722_._3_._peg_._1566, 1423722_._3_._peg_._745, 1423722_._3_._peg_._1102, 1423722_._3_._peg_._1372, 1423722_._3_._peg_._521, 1423722_._3_._peg_._1340, 1423722_._3_._peg_._1287, 1423722_._3_._peg_._486, 1423722_._3_._peg_._243

Subsystem: Pyrimidine metabolism